Organism: Chlamydomonas reinhardtii
Source: MapMan bin assignment (MapMan 3, JGI v5.5)

Genes assigned to this bin (3):
- CHLRE_10g437150v5 (uncharacterized protein)
- CHLRE_01g025950v5 (uncharacterized protein)
- CHLRE_16g649800v5 (uncharacterized protein)

MapMan bin: not assigned > no ontology > pentatricopeptide (PPR) repeat-containing protein;development > unspecified
Parent bin: not assigned > no ontology > pentatricopeptide (PPR) repeat-containing protein;development
